Organism: Sequoiadendron giganteum
Source: MapMan bin assignment (PLAZA 5.0)

Genes assigned to this bin (20):
SEGI_08715, SEGI_01606, SEGI_01518, SEGI_07240, SEGI_17915, SEGI_32442, SEGI_09944, SEGI_34760, SEGI_08845, SEGI_17952, SEGI_22576, SEGI_35008, SEGI_12788, SEGI_08947, SEGI_16553, SEGI_16112, SEGI_03715, SEGI_07584, SEGI_31473, SEGI_36536

MapMan bin: Protein modification > phosphorylation > TKL protein kinase superfamily > receptor-like protein kinase (RLCK-Os)
Identifier: 18.4.1.45
Parent bin: Protein modification > phosphorylation > TKL protein kinase superfamily
